One subsystem of EMBL GEMs Galbibacter marinus ck I2 15, a genome-scale metabolic model of Galbibacter marinus ck I2 15: 4 reactions and 1 gene.
The model file names no subsystems; reactions are grouped by the subsystem or pathway that their identifiers have in BiGG, VMH, KEGG or MetaCyc, so a group may be only a fragment of its pathway.

reaction | equation | compartment | EC | gene rule | PMID
Dehydroshikimate dehydratase | 3-Dehydroshikimate → H2O + 3,4-Dihydroxybenzoate | cytosol | 4.2.1.118 | - | -
Protocatechuate 3 4 dioxygenase | O2 + 3,4-Dihydroxybenzoate → 2 H+ + Cis,cis-Butadiene-1,2,4-tricarboxylate | cytosol | 1.13.11.3 | - | -
MUCCY kt | H+ + Cis,cis-Butadiene-1,2,4-tricarboxylate → 4-Carboxymuconolactone | cytosol | 5.5.1.2 | - | -
3-oxoadipate enol-lactone hydrolase | H2O + 5-Oxo-4,5-dihydrofuran-2-acetate → H+ + 3-Oxoadipate | cytosol | 3.1.1.24 | WP_008990036.1 | -

Subsystem: Aromatic Compounds Degradation, B Ketoadipate pathway